Amino acid metabolism > biosynthesis > glutamate family > glutamate-derived amino acids
Solanum lycopersicum, MapMan bin assignment (PLAZA 5.0)

Identifier: 4.1.1.1
Parent bin: Amino acid metabolism > biosynthesis > glutamate family
Child terms with annotated genes: Amino acid metabolism > biosynthesis > glutamate family > glutamate-derived amino acids > ornithine (9); Amino acid metabolism > biosynthesis > glutamate family > glutamate-derived amino acids > arginine (6); Amino acid metabolism > biosynthesis > glutamate family > glutamate-derived amino acids > gamma-aminobutyrate (GABA) (5); Amino acid metabolism > biosynthesis > glutamate family > glutamate-derived amino acids > proline (4)

Amino acid metabolism > biosynthesis > glutamate family > glutamate-derived amino acids > ornithine (9):
NAOAT, LOC101252029, LOC101265059, Solyc08g076970.3, LOC100301981, LOC101267549, LOC101264475, NAGK, Solyc08g076980.4

Amino acid metabolism > biosynthesis > glutamate family > glutamate-derived amino acids > arginine (6):
- LOC101258052 (carbamoyl phosphate synthase small chain, chloroplastic)
- LOC101259343 (carbamoyl phosphate synthase arginine-specific large chain, chloroplastic)
- ASS (argininosuccinate synthase)
- OTC (ornithine carbamoyltransferase)
- LOC101246902 (ornithine transcarbamylase, chloroplastic)
- Solyc04g076320.4

Amino acid metabolism > biosynthesis > glutamate family > glutamate-derived amino acids > gamma-aminobutyrate (GABA) (5):
LOC101251185, LOC544313, GAD3, LOC101259235, GAD2

Amino acid metabolism > biosynthesis > glutamate family > glutamate-derived amino acids > proline (4):
LOC101244293, LOC101261090, OAT, Solyc08g043170.4
